Chromatin organisation > post-translational histone modification > histone acetylation > HD1-type histone deacetylase family > class-I histone deacetylase activities > SNL-HDA19 histone deacetylase complex > key scaffold component SNL
Zea mays, MapMan bin assignment (MapMan store resource 537)

Identifier: 12.3.2.3.1.2.2
Parent bin: Chromatin organisation > post-translational histone modification > histone acetylation > HD1-type histone deacetylase family > class-I histone deacetylase activities > SNL-HDA19 histone deacetylase complex

Genes assigned to this bin (3):
- LOC103629312 (paired amphipathic helix protein Sin3-like 4)
- LOC103649898 (paired amphipathic helix protein Sin3-like 3)
- LOC103634740 (paired amphipathic helix protein Sin3-like 4)
